EMBL GEMs Clostridium ultunense DSM 10521: Methionine Metabolism
Organism: Clostridium ultunense DSM 10521
16 reactions and 5 genes.
The model file names no subsystems; reactions are grouped by the subsystem or pathway that their identifiers have in BiGG, VMH, KEGG or MetaCyc, so a group may be only a fragment of its pathway.

reaction | equation | compartment | EC | gene rule | PMID
HSERTA: Homoserine O trans acetylase | Acetyl-CoA + L-Homoserine <-> CoA + O Acetyl L homoserine | cytosol | 2.3.1.31 | - | -
AHSERL2: O acetylhomoserine  thiol  lyase | Hydrogen sulfide + O Acetyl L homoserine -> Acetate + H+ + L-Homocysteine | cytosol | 2.5.1.49 | CUL_RS0105245 [WP_025640732_1] | -
METB1: Metb1 | L-Cysteine + O Acetyl L homoserine -> Acetate + L-Cystathionine + H+ | cytosol | 2.5.1.48 | CUL_RS0105245 [WP_025640732_1] | -
CYSTGL: Cystathionine g lyase | L-Cystathionine + H2O -> 2-Oxobutanoate + L-Cysteine + Ammonium | cytosol | 4.4.1.1 | CUL_RS0105245 [WP_025640732_1] | -
SHSL1: O-succinylhomoserine lyase (L-cysteine) | L-Cysteine + O-Succinyl-L-homoserine -> L-Cystathionine + H+ + Succinate | cytosol | 2.5.1.48 | CUL_RS0105245 [WP_025640732_1] | -
CYSTL: Cystathionine b-lyase | L-Cystathionine + H2O -> L-Homocysteine + Ammonium + Pyruvate | cytosol | 4.4.1.8 | CUL_RS0105535 [WP_005583620_1] | -
HSST: Homoserine O-succinyltransferase | L-Homoserine + Succinyl-CoA -> CoA + O-Succinyl-L-homoserine | cytosol | 2.3.1.46 | - | -
SHSL2r: O-succinylhomoserine lyase (H2S) | Hydrogen sulfide + O-Succinyl-L-homoserine -> H+ + L-Homocysteine + Succinate | cytosol | 2.5.1.48 | CUL_RS0105245 [WP_025640732_1] | -
SHSL4r: O succinylhomoserine lyase  elimination   reversible | H2O + O-Succinyl-L-homoserine -> 2-Oxobutanoate + H+ + Ammonium + Succinate | cytosol | 4.2.99.9 | CUL_RS0105245 [WP_025640732_1] | -
CYTOM: Cytosine 5 methyltransferase | S-Adenosyl-L-methionine + Cytosine <-> S-Adenosyl-L-homocysteine + H+ + 5-Methylcytosine | cytosol | 2.1.1.37 | - | -
METAT: Methionine adenosyltransferase | ATP + H2O + L-Methionine -> S-Adenosyl-L-methionine + Phosphate + Diphosphate | cytosol | 2.5.1.6 | metK [WP_025640795_1] | -
METGL: Methionine g lyase | H2O + L-Methionine -> 2-Oxobutanoate + Ammonium + Methanethiol | cytosol | 4.4.1.11 | CUL_RS0105245 [WP_025640732_1] | -
METOX1s: Methionine oxidation (spontaneous) | Hydrogen peroxide + L-Methionine -> H2O + L-Methionine Sulfoxide | cytosol | - | none (spontaneous) | -
METSOXR1: L-methionine-S-oxide reductase | L-Methionine Sulfoxide + Reduced thioredoxin -> H2O + L-Methionine + Oxidized thioredoxin | cytosol | 1.8.4.14 | msrA [WP_005582330_1] or (msrA [WP_005582330_1] and trxA [WP_005585188_1]) | -
METOX2s: Methionine oxidation 2 (spontaneous) | Hydrogen peroxide + L-Methionine -> H2O + L-methionine-R-sulfoxide | cytosol | - | none (spontaneous) | -
METSOXR2: L-methionine-R-sulfoxide reductase | L-methionine-R-sulfoxide + Reduced thioredoxin -> H2O + L-Methionine + Oxidized thioredoxin | cytosol | 1.8.4.14 | msrA [WP_005582330_1] | -

Genes: CUL_RS0105245, CUL_RS0105535, metK, msrA, trxA